Organism: Staphylococcus haemolyticus JCSC1435, genome GCF_000009865.1 (Bacilli); 1 of 33 orthologous groups of one pathway present.

- Rpl7Ae, Ribosomal protein L7Ae (RNA K-turn-binding protein) (COG1358): SH_RS08015 (WP_011275932.1, 105 aa), SH_RS11860 (WP_011276716.1, 86 aa)
Not found in this genome: RPP1A (COG2058), RPL13 (COG4352), RPL14A (COG2163), RPL15A (COG1632), RPL18A (COG1727), RPL19A (COG2147), RPL20A (COG2157), RPL21A (COG2139), RPL24A (COG2075), RPL30E (COG1911), RPL31A (COG2097), Rpl32e (COG1717), RPL34A (COG2174), Rpl35A (COG2451), RPL43A (COG1997), RPL37A (COG2126), RPL39 (COG2167), RPL40A (COG1552), RPL42A (COG1631), RPS3A (COG1890), RPS4A (COG1471), RPS6A (COG2125), RPS8A (COG2007), RPS17A (COG1383), RPS19A (COG2238), RPS24A (COG2004), RPS25 (COG4901), RPS26B (COG4830), RPS27ae (COG1998), RPS27A (COG2051), RPS28A (COG2053), RPS30 (COG4919)

Pathway or system: Archaeal ribosomal proteins.
